A KEGG organism pathway
Organism: Colletes gigas (Eukaryotes > Animals > Insects > Hymenoptera)
Derived from the reference map by orthology, which does not show that the pathway is active here.

Reactions
- cis-4-Hydroxy-D-proline => 1-Pyrroline-4-hydroxy-2-carboxylate. cis-4-Hydroxy-D-proline + Oxygen <=> 1-Pyrroline-4-hydroxy-2-carboxylate + Hydrogen peroxide (R04221, EC 1.4.3.3). Catalysed by D-amino-acid oxidase: Daao2 (122397827).
- D-Ornithine => 5-Amino-2-oxopentanoic acid. D-Ornithine + H2O + Oxygen <=> 5-Amino-2-oxopentanoic acid + Ammonia + Hydrogen peroxide (R02457, EC 1.4.3.3). Catalysed by D-amino-acid oxidase: Daao2.
- D-Arginine => 5-Guanidino-2-oxopentanoate. D-Arginine + H2O + Oxygen <=> 5-Guanidino-2-oxopentanoate + Ammonia + Hydrogen peroxide (R02923, EC 1.4.3.3). Catalysed by D-amino-acid oxidase: Daao2.
- D-Aspartate => Oxaloacetate. D-Aspartate + H2O + Oxygen <=> Oxaloacetate + Ammonia + Hydrogen peroxide (R00359, EC 1.4.3.1). Catalysed by D-aspartate oxidase: Daao1 (122395668).
- D-Glutamine => D-Glutamate. D-Glutamine + H2O <=> D-Glutamate + Ammonia (R01579, EC 3.5.1.2). Catalysed by glutaminase: GLS (122402664).
- D-Proline => 1-Pyrroline-2-carboxylate. D-Proline + Oxygen <=> 1-Pyrroline-2-carboxylate + Hydrogen peroxide (R02894, EC 1.4.3.3). Catalysed by D-amino-acid oxidase: Daao2.

This pathway is D-Amino acid metabolism - Colletes gigas.
KEGG pathway cgig00470
Class: Metabolism > Metabolism of other amino acids
